A KEGG organism pathway
Organism: Photorhabdus laumondii subsp. laumondii TTO1 (Prokaryotes > Bacteria > Enterobacteria > Photorhabdus)
The steps and any description are KEGG's general ones. This genome's genes are matched to them by orthology.

Genes:
* recJ (plu3550): Single-stranded-DNA-specific exonuclease RecJ [K07462; EC 3.1.-.-]
* ssb (plu4349): single-strand binding protein (SSB) (helix-destabilizing protein) [K03111]
* unnamed protein product (plu1039): Highly similar to single-stranded DNA-binding protein SSB [K03111]
* recF (plu0003): DNA replication and repair protein [K03629]
* recO (plu3338): DNA repair protein recO (recombination protein O) [K03584]
* recR (plu3839): Recombination protein RecR [K06187]
* recA (plu1249): RecA protein (Recombinase A) [K03553]
* polA (plu0386): DNA polymerase I [K02335; EC 2.7.7.7]
* ruvA (plu2111): Holliday junction DNA helicase [K03550]
* ruvB (plu2112): Holliday junction DNA helicase [K03551; EC 5.6.2.4]
* ruvC (plu2110): crossover junction endodeoxyribonuclease (Holliday junction nuclease RuvC) (Holliday junction resolvase RuvC) [K01159; EC 3.1.21.10]
* recG (plu0259): ATP-dependent DNA helicase [K03655; EC 5.6.2.4]
* unnamed protein product (plu4904): Similar to ATP-dependent DNA helicase [K03655; EC 5.6.2.4]
* unnamed protein product (plu0382): Some similarities with unknown protein [K03655; EC 5.6.2.4]
* recB (plu0632): Exodeoxyribonuclease V beta chain [K03582; EC 3.1.11.5]
* recC (plu0630): Exodeoxyribonuclease V gamma chain [K03583; EC 3.1.11.5]
* recD (plu0633): Exodeoxyribonuclease V alpha chain [K03581; EC 3.1.11.5]
* dnaE (plu0687): DNA polymerase III alpha subunit [K02337; EC 2.7.7.7]
* dnaN (plu0002): DNA polymerase III, beta chain [K02338; EC 2.7.7.7]
* dnaX (plu3841): DNA polymerase III subunit Tau [Contains: DNA polymerase III subunit gamma] [K02343; EC 2.7.7.7]
* holA (plu1301): DNA-directed DNA polymerase III delta chain [K02340; EC 2.7.7.7]
* holB (plu2827): DNA-directed DNA polymerase III delta' chain [K02341; EC 2.7.7.7]
* dnaQ (plu0943): DNA polymerase III epsilon chain [K02342; EC 2.7.7.7]
* holE (plu2690): DNA polymerase III, theta subunit [K02345; EC 2.7.7.7]
* holC (plu4482): DNA polymerase III, chi subunit [K02339; EC 2.7.7.7]
* holD (plu4251): DNA polymerase III, psi subunit [K02344; EC 2.7.7.7]
* priA (plu4759): primosomal protein N' (replication factor Y) [K04066; EC 5.6.2.4]
* priB (plu4572): primosomal replication protein N [K02686]
* priC (plu3843): primosomal replication factor N'' [K04067]

This pathway is Homologous recombination - Photorhabdus laumondii subsp. laumondii TTO1.
KEGG pathway plu03440
Class: Genetic Information Processing > Replication and repair
